Pathway: Bacterial secretion system - Streptomyces bathyalis
KEGG pathway sbat03070
Organism: Streptomyces bathyalis (Prokaryotes > Bacteria > Actinomycetota > Streptomyces)
The steps and any description are KEGG's general ones. This genome's genes are matched to them by orthology.
Class: Environmental Information Processing > Membrane transport

Gram-negative bacteria secrete a wide range of proteins whose functions include biogenesis of organelles, such as pilli and flagella, nutrient acquisition, virulence, and efflux of drugs and other toxins. Six distinct secretion systems have been shown to mediate protein export through the inner and outer membranes of Gram-negative bacteria. These pathways are highly conserved throughout the Gram-negative bacterial species. In Gram-positive bacteria, secreted proteins are commonly translocated across the single membrane by the Sec pathway or the two-arginine (Tat) pathway.

## Genes
secD (G4Z16_29340): protein translocase subunit SecD [K03072]
secD (G4Z16_19170): protein translocase subunit SecD [K12257]
secF (G4Z16_29345): protein translocase subunit SecF [K03074]
secE (G4Z16_12260): preprotein translocase subunit SecE [K03073]
secG (G4Z16_26960): preprotein translocase subunit SecG [K03075]
secY (G4Z16_12010): preprotein translocase subunit SecY [K03076]
yajC (G4Z16_29335): preprotein translocase subunit YajC [K03210]
yidC (G4Z16_16170): membrane protein insertase YidC [K03217]
yidC (G4Z16_22240): membrane protein insertase YidC [K03217]
secA (G4Z16_21650): preprotein translocase subunit SecA [K03070; EC 7.4.2.8]
ftsY (G4Z16_07985): signal recognition particle-docking protein FtsY [K03110]
ffh (G4Z16_07955): signal recognition particle protein [K03106; EC 3.6.5.4]
G4Z16_28795: Sec-independent protein translocase subunit TatA [K03116]
G4Z16_10315: Sec-independent protein translocase subunit TatB [K03117]
tatC (G4Z16_28800): twin-arginine translocase subunit TatC [K03118]
